Organism: Rubidibacter lacunae KORDI 51-2. Proteins placed by automatic annotation (unreviewed entries).

Member: dTDP-4-dehydrorhamnose 3,5-epimerase (EC 5.1.3.13). Genes: KR51_00008790 (U5DLK7)
  dTDP-4-dehydro-6-deoxy-alpha-D-glucose = dTDP-4-dehydro-beta-L-rhamnose [RHEA:16969]
Other members. Genes: KR51_00008800 (U5DNX4)

Pathway: dTDP-L-rhamnose biosynthesis (carbohydrate biosynthesis) in Rubidibacter lacunae KORDI 51-2.
